A KEGG organism pathway
Organism: Mastomys coucha (southern multimammate mouse) (Eukaryotes > Animals > Mammals > Rodents)
The steps and any description are KEGG's general ones. This genome's genes are matched to them by orthology.

[Reaction sequence 1]
1. Acetyl-CoA + Oxaloacetate <=> Citrate. Citrate + CoA <=> Acetyl-CoA + H2O + Oxaloacetate (R00351, EC 2.3.3.1). Catalysed by citrate synthase: Cs (116075769).
2. Citrate <=> Isocitrate. Citrate <=> cis-Aconitate + H2O (R01325, EC 4.2.1.3). Catalysed by aconitate hydratase: Aco2 (116076463), Aco1 (116095817). Then: Isocitrate <=> cis-Aconitate + H2O (R01900, EC 4.2.1.3). Catalysed by aconitate hydratase: Aco2, Aco1. Alternatively: Citrate <=> Isocitrate (R01324, EC 4.2.1.3). Catalysed by aconitate hydratase: Aco2, Aco1.
3. Isocitrate => 2-Oxoglutarate. Isocitrate + NADP+ <=> Oxalosuccinate + NADPH + H+ (R01899, EC 1.1.1.42). Catalysed by isocitrate dehydrogenase: Idh1 (116088521), Idh2 (116102450). Then: Oxalosuccinate <=> 2-Oxoglutarate + CO2 (R00268, EC 1.1.1.42). Catalysed by isocitrate dehydrogenase: Idh1, Idh2. Alternatively: Isocitrate + NADP+ <=> 2-Oxoglutarate + CO2 + NADPH + H+ (R00267, EC 1.1.1.42). Catalysed by isocitrate dehydrogenase: Idh1, Idh2. Alternatively: Isocitrate + NAD+ <=> 2-Oxoglutarate + CO2 + NADH + H+ (R00709, EC 1.1.1.41). Catalysed by isocitrate dehydrogenase (NAD+): Idh3a (116072729), Idh3g (116086010), Idh3b (116090926), 116102276.
4. 2-Oxoglutarate + Enzyme N6-(lipoyl)lysine => [Dihydrolipoyllysine-residue succinyltransferase] S-succinyldihydrolipoyllysine. 2-Oxoglutarate + Thiamin diphosphate <=> 3-Carboxy-1-hydroxypropyl-ThPP + CO2 (R00621, EC 1.2.4.2). Catalysed by 2-oxoglutarate dehydrogenase E1 component: Ogdh (116069214), Ogdhl (116084944). Then: 3-Carboxy-1-hydroxypropyl-ThPP + Enzyme N6-(lipoyl)lysine <=> [Dihydrolipoyllysine-residue succinyltransferase] S-succinyldihydrolipoyllysine + Thiamin diphosphate (R03316, EC 1.2.4.2). Catalysed by 2-oxoglutarate dehydrogenase E1 component: Ogdh, Ogdhl. Alternatively: 2-Oxoglutarate + Enzyme N6-(lipoyl)lysine <=> [Dihydrolipoyllysine-residue succinyltransferase] S-succinyldihydrolipoyllysine + CO2 (R01700, EC 1.2.4.2). Catalysed by 2-oxoglutarate dehydrogenase E1 component: Ogdh, Ogdhl.
5. [Dihydrolipoyllysine-residue succinyltransferase] S-succinyldihydrolipoyllysine <=> Succinyl-CoA + Enzyme N6-(dihydrolipoyl)lysine. Succinyl-CoA + Enzyme N6-(dihydrolipoyl)lysine <=> CoA + [Dihydrolipoyllysine-residue succinyltransferase] S-succinyldihydrolipoyllysine (R02570, EC 2.3.1.61). Catalysed by 2-oxoglutarate dehydrogenase E2 component (dihydrolipoamide succinyltransferase): Dlst (116080217).
6. Enzyme N6-(dihydrolipoyl)lysine <=> Enzyme N6-(lipoyl)lysine. Enzyme N6-(dihydrolipoyl)lysine + NAD+ <=> Enzyme N6-(lipoyl)lysine + NADH + H+ (R07618, EC 1.8.1.4). Catalysed by dihydrolipoyl dehydrogenase: Dld (116080789).
7. Succinyl-CoA <=> Succinate. GTP + Succinate + CoA <=> GDP + Orthophosphate + Succinyl-CoA (R00432, EC 6.2.1.4). Catalysed by succinyl-CoA synthetase alpha subunit: Suclg1 (116099098); succinyl-CoA synthetase beta subunit: Sucla2 (116084362), Suclg2 (116099303). Alternatively: ITP + Succinate + CoA <=> IDP + Orthophosphate + Succinyl-CoA (R00727, EC 6.2.1.4). Catalysed by succinyl-CoA synthetase alpha subunit: Suclg1; succinyl-CoA synthetase beta subunit: Sucla2, Suclg2.
8. Succinate <=> Fumarate. Quinone + Succinate <=> Hydroquinone + Fumarate (R02164, EC 1.3.5.1). Catalysed by succinate dehydrogenase (ubiquinone) flavoprotein subunit: Sdha (116083193); succinate dehydrogenase (ubiquinone) iron-sulfur subunit: Sdhb (116096943); succinate dehydrogenase (ubiquinone) cytochrome b560 subunit: Sdhc (116103322); succinate dehydrogenase (ubiquinone) membrane anchor subunit: Sdhd (116073180).
9. Fumarate <=> (S)-Malate. (S)-Malate <=> Fumarate + H2O (R01082, EC 4.2.1.2). Catalysed by fumarate hydratase, class II: Fh (116103910).
10. (S)-Malate <=> Oxaloacetate. (S)-Malate + NAD+ <=> Oxaloacetate + NADH + H+ (R00342, EC 1.1.1.37). Catalysed by malate dehydrogenase: Mdh1 (116071128); malate dehydrogenase: Mdh2 (116068547).

[Reaction sequence 2]
1. Pyruvate + Thiamin diphosphate => 2-(alpha-Hydroxyethyl)thiamine diphosphate. Pyruvate + Thiamin diphosphate <=> 2-(alpha-Hydroxyethyl)thiamine diphosphate + CO2 (R00014, EC 1.2.4.1). Catalysed by pyruvate dehydrogenase E1 component subunit alpha: Pdha2 (116093861), Pdha1 (116099600); pyruvate dehydrogenase E1 component subunit beta: Pdhb (116072771).
2. 2-(alpha-Hydroxyethyl)thiamine diphosphate + Enzyme N6-(lipoyl)lysine <=> [Dihydrolipoyllysine-residue acetyltransferase] S-acetyldihydrolipoyllysine + Thiamin diphosphate (R03270, EC 1.2.4.1). Catalysed by pyruvate dehydrogenase E1 component subunit alpha: Pdha2, Pdha1; pyruvate dehydrogenase E1 component subunit beta: Pdhb.
3. [Dihydrolipoyllysine-residue acetyltransferase] S-acetyldihydrolipoyllysine <=> Acetyl-CoA + Enzyme N6-(dihydrolipoyl)lysine. Acetyl-CoA + Enzyme N6-(dihydrolipoyl)lysine <=> CoA + [Dihydrolipoyllysine-residue acetyltransferase] S-acetyldihydrolipoyllysine (R02569, EC 2.3.1.12). Catalysed by pyruvate dehydrogenase E2 component (dihydrolipoyllysine-residue acetyltransferase): Dlat (116072565).
Alternative to steps 1-3: Pyruvate => Acetyl-CoA. Pyruvate + CoA + NAD+ <=> Acetyl-CoA + CO2 + NADH + H+ (R00209, EC 1.2.1.104). Catalysed by pyruvate dehydrogenase E1 component subunit alpha: Pdha2, Pdha1; pyruvate dehydrogenase E1 component subunit beta: Pdhb; dihydrolipoyl dehydrogenase: Dld; pyruvate dehydrogenase E2 component (dihydrolipoyllysine-residue acetyltransferase): Dlat.
4. Enzyme N6-(dihydrolipoyl)lysine <=> Enzyme N6-(lipoyl)lysine. Reaction R07618 (Dld), as in step 6 of reaction sequence 1.

[Further reactions]
Acetyl-CoA + Oxaloacetate <=> Citrate. ATP + Citrate + CoA <=> ADP + Orthophosphate + Acetyl-CoA + Oxaloacetate (R00352, EC 2.3.3.8). Catalysed by ATP citrate (pro-S)-lyase: Acly (116076949).
Oxaloacetate => Phosphoenolpyruvate. GTP + Oxaloacetate <=> GDP + Phosphoenolpyruvate + CO2 (R00431, EC 4.1.1.32). Catalysed by phosphoenolpyruvate carboxykinase (GTP): Pck2 (116084755), Pck1 (116092572).
Oxaloacetate => Phosphoenolpyruvate. ITP + Oxaloacetate <=> IDP + Phosphoenolpyruvate + CO2 (R00726, EC 4.1.1.32). Catalysed by phosphoenolpyruvate carboxykinase (GTP): Pck2, Pck1.
Pyruvate => Oxaloacetate. ATP + Pyruvate + HCO3- <=> ADP + Orthophosphate + Oxaloacetate (R00344, EC 6.4.1.1). Catalysed by pyruvate carboxylase: Pc (116103338).

[Compounds on the reference map, across all species]
Pyruvate; Acetyl-CoA; 2-Oxoglutarate; Oxaloacetate; Succinate; Thiamin diphosphate; Phosphoenolpyruvate; Succinyl-CoA; Fumarate; (S)-Malate; Citrate; Isocitrate; cis-Aconitate; 2-(alpha-Hydroxyethyl)thiamine diphosphate; Oxalosuccinate; 3-Carboxy-1-hydroxypropyl-ThPP; Enzyme N6-(lipoyl)lysine; Enzyme N6-(dihydrolipoyl)lysine; [Dihydrolipoyllysine-residue succinyltransferase] S-succinyldihydrolipoyllysine; [Dihydrolipoyllysine-residue acetyltransferase] S-acetyldihydrolipoyllysine

Name of this pathway: Citrate cycle (TCA cycle) - Mastomys coucha (southern multimammate mouse)
KEGG pathway mcoc00020
Class: Metabolism > Carbohydrate metabolism

The citrate cycle (TCA cycle, Krebs cycle) is an important aerobic pathway for the final steps of the oxidation of carbohydrates and fatty acids. The cycle starts with acetyl-CoA, the activated form of acetate, derived from glycolysis and pyruvate oxidation for carbohydrates and from beta oxidation of fatty acids. The two-carbon acetyl group in acetyl-CoA is transferred to the four-carbon compound of oxaloacetate to form the six-carbon compound of citrate. In a series of reactions two carbons in citrate are oxidized to CO2 and the reaction pathway supplies NADH for use in the oxidative phosphorylation and other metabolic processes. The pathway also supplies important precursor metabolites including 2-oxoglutarate. At the end of the cycle the remaining four-carbon part is transformed back to oxaloacetate. According to the genome sequence data, many organisms seem to lack genes for the full cycle, but contain genes for specific segments.

[Modules complete in this genome]
Citrate cycle, first carbon oxidation, oxaloacetate => 2-oxoglutarate (M00010)
Citrate cycle, second carbon oxidation, 2-oxoglutarate => oxaloacetate (M00011)
Gluconeogenesis, oxaloacetate => fructose-6P (M00003)
Citrate cycle (TCA cycle, Krebs cycle) (M00009)
Pyruvate oxidation, pyruvate => acetyl-CoA (M00307)

[Related pathways]
Glycolysis / Gluconeogenesis; Ascorbate and aldarate metabolism; Fatty acid biosynthesis; Fatty acid elongation; Fatty acid degradation; Oxidative phosphorylation; Arginine biosynthesis; Alanine, aspartate and glutamate metabolism; Valine, leucine and isoleucine degradation; Tyrosine metabolism; D-Amino acid metabolism; Glyoxylate and dicarboxylate metabolism
